Pathway: Glycerophospholipid metabolism - Riemerella anatipestifer ATCC 11845 = DSM 15868
KEGG pathway rai00564
Organism: Riemerella anatipestifer ATCC 11845 = DSM 15868 (Prokaryotes > Bacteria > Bacteroidota > Riemerella)
Projected from a reference pathway through KEGG orthologs, so not all of it need apply to this organism.
Class: Metabolism > Lipid metabolism

Phosphatidylethanolamine (PE) biosynthesis, PA => PS => PE (module M00093, complete in this genome)
Step 1: Phosphatidate => CDP-diacylglycerol. CTP + Phosphatidate <=> Diphosphate + CDP-diacylglycerol (R01799, EC 2.7.7.41). Catalysed by phosphatidate cytidylyltransferase: RA0C_1332.
Step 2: CDP-diacylglycerol => Phosphatidylserine. CDP-diacylglycerol + L-Serine <=> CMP + Phosphatidylserine (R01800, EC 2.7.8.8). Catalysed by CDP-diacylglycerol---serine O-phosphatidyltransferase: RA0C_0775.
Step 3: Phosphatidylserine => Phosphatidylethanolamine. Phosphatidylserine <=> Phosphatidylethanolamine + CO2 (R02055, EC 4.1.1.65). Catalysed by phosphatidylserine decarboxylase: RA0C_1331.

Further reactions
sn-Glycerol 3-phosphate <=> Glycerone phosphate. sn-Glycerol 3-phosphate + NAD+ <=> Glycerone phosphate + NADH + H+ (R00842, EC 1.1.1.94). Catalysed by glycerol-3-phosphate dehydrogenase (NAD(P)+): RA0C_1878.
1-Acyl-sn-glycerol 3-phosphate => Phosphatidate. Phosphatidate + CoA <=> 1-Acyl-sn-glycerol 3-phosphate + Acyl-CoA (R02241, EC 2.3.1.51). Catalysed by 1-acyl-sn-glycerol-3-phosphate acyltransferase: RA0C_1743.
sn-Glycerol 3-phosphate <=> Glycerone phosphate. sn-Glycerol 3-phosphate + NADP+ <=> Glycerone phosphate + NADPH + H+ (R00844, EC 1.1.1.94). Catalysed by glycerol-3-phosphate dehydrogenase (NAD(P)+): RA0C_1878.

Compounds on the reference map, across all species
Acyl-CoA; L-Serine; Acetaldehyde; sn-Glycerol 3-phosphate; Glycerone phosphate; Choline; Phosphatidylcholine; Ethanolamine; CDP-diacylglycerol; CDP-choline; Phosphatidylglycerol; Ethanolamine phosphate; Phosphatidylethanolamine; Phosphatidate; CDP-glycerol; CDP-ethanolamine; Choline phosphate; sn-Glycerol 1-phosphate; 1,2-Diacyl-sn-glycerol; sn-Glycero-3-phosphocholine; 1-Acyl-sn-glycerol 3-phosphate; 1-Phosphatidyl-D-myo-inositol; N-Methylethanolamine phosphate; sn-Glycero-3-phosphoethanolamine; Phosphatidyl-N-methylethanolamine; Acetylcholine; Phosphatidylserine; Acylglycerone phosphate; 1-Acylglycerophosphoinositol; L-Serine-phosphoethanolamine; Phosphatidylglycerophosphate; 2-Acyl-sn-glycerol 3-phosphate; 1-Acyl-sn-glycero-3-phosphocholine; 2-Acyl-sn-glycero-3-phosphocholine; Phosphatidyl-N-dimethylethanolamine; 1-Acyl-sn-glycero-3-phosphoethanolamine; 3-(O-Geranylgeranyl)-sn-glycerol 1-phosphate; 2,3-Bis-(O-geranylgeranyl)-sn-glycerol 1-phosphate; 2-Acyl-sn-glycero-3-phosphoethanolamine; 2-Acyl-sn-glycero-3-phosphoserine; Aminoacyl-phosphatidylglycerol; Cardiolipin; Triethanolamine; Diethanolamine; Phosphodimethylethanolamine; CDP-2,3-bis-(O-geranylgeranyl)-sn-glycerol; 1-Acyl-sn-glycero-3-phosphoserine; 1-Acyl-sn-glycero-3-phosphoglycerol; Monolysocardiolipin; Diacylglycerylhomoserine; Diacylglyceryl-N,N,N-trimethylhomoserine; 2,3-Bis-(O-geranylgeranyl)-sn-glycero-1-phospho-L-serine; 2,3-Bis-(O-phytanyl)-sn-glycerol 1-phosphate; Heptaprenylglyceryl phosphate; Heptaprenylglycerol; Diacetylheptaprenylglycerol

Modules complete in this genome
Phosphatidylethanolamine (PE) biosynthesis, PA => PS => PE (M00093)

Related pathways
Glycolysis / Gluconeogenesis; Glycine, serine and threonine metabolism; Glycerolipid metabolism; Inositol phosphate metabolism; Pyruvate metabolism
